EMBL GEMs Thalassobius mediterraneus CECT 5383: Citric Acid Cycle
Organism: Thalassobius mediterraneus CECT 5383
11 reactions and 12 genes.
The model file names no subsystems; reactions are grouped by the subsystem or pathway that their identifiers have in BiGG, VMH, KEGG or MetaCyc, so a group may be only a fragment of its pathway.

1. Oxoglutarate dehydrogenase (dihydrolipoamide S-succinyltransferase), EC 2.3.1.61
   CoA + S Succinyldihydrolipoamide → Succinyl-CoA + Dihydrolipoamide  (cytosol)
   Genes: WP_058317205.1

2. Succinyl-CoA synthetase (ADP-forming), EC 6.2.1.5
   ATP + CoA + Succinate ⇌ ADP + Phosphate + Succinyl-CoA  (cytosol)
   Genes: WP_058317207.1 and WP_058317209.1

3. Fumarase, EC 4.2.1.2
   Fumarate + H2O ⇌ L-Malate  (cytosol)
   Genes: WP_058317504.1

4. Malate dehydrogenase, EC 1.1.1.37
   L-Malate + NAD+ ⇌ H+ + NADH + Oxaloacetate  (cytosol)
   Genes: WP_058317210.1

5. Citrate synthase, EC 2.3.3.3
   Acetyl-CoA + H2O + Oxaloacetate → Citrate + CoA + H+  (cytosol)
   Genes: WP_058317598.1

6. Aconitase, EC 4.2.1.3
   Citrate ⇌ Isocitrate  (cytosol)
   Genes: WP_058319012.1

7. Aconitase (half-reaction B, Isocitrate hydro-lyase), EC 4.2.1.3
   Cis-Aconitate + H2O ⇌ Isocitrate  (cytosol)
   Genes: WP_058319012.1

8. Isocitrate dehydrogenase (NADP), EC 1.1.1.42
   Isocitrate + NADP+ ⇌ 2-Oxoglutarate + CO2 + NADPH  (cytosol)
   Genes: WP_058317326.1 or WP_058319015.1

9. 2-Oxogluterate dehydrogenase, EC 2.3.1.61
   2-Oxoglutarate + CoA + NAD+ → CO2 + NADH + Succinyl-CoA  (cytosol)
   Genes: WP_058317205.1 and WP_058317206.1 and WP_058319479.1

10. Aconitase (half-reaction A, Citrate hydro-lyase), EC 4.2.1.3
   Citrate ⇌ Cis-Aconitate + H2O  (cytosol)
   Genes: WP_058319012.1

11. Citrate lyase, EC 4.1.3.6
   Citrate → Acetate + Oxaloacetate  (cytosol)
   Genes: WP_058318240.1

Genes: WP_058319012.1, WP_058317205.1, WP_058317206.1, WP_058319479.1, WP_058318240.1, WP_058317598.1, WP_058317504.1, WP_058317326.1, WP_058319015.1, WP_058317210.1, WP_058317207.1, WP_058317209.1